# Ciclev10028398m.g targets

Organism: Citrus clementina
Source: PlantRegMap
Method: promoter scan with the factor's binding motif, no further support

Genes with the motif in their promoter (1071):
Ciclev10005980m.g, Ciclev10028965m.g, Ciclev10030655m.g, Ciclev10019033m.g, Ciclev10007745m.g, Ciclev10033601m.g, Ciclev10009854m.g, Ciclev10019319m.g, Ciclev10027409m.g, Ciclev10022576m.g, Ciclev10031239m.g, Ciclev10026111m.g, Ciclev10011567m.g, Ciclev10009739m.g, Ciclev10030951m.g, Ciclev10004037m.g, Ciclev10006514m.g, Ciclev10027574m.g, Ciclev10001989m.g, Ciclev10029280m.g, Ciclev10032026m.g, Ciclev10033040m.g, Ciclev10003185m.g, Ciclev10008890m.g, Ciclev10011951m.g,
Ciclev10007041m.g, Ciclev10010849m.g, Ciclev10013565m.g, Ciclev10021083m.g, Ciclev10009160m.g, Ciclev10026058m.g, Ciclev10017043m.g, Ciclev10005495m.g, Ciclev10024405m.g, Ciclev10028372m.g, Ciclev10017557m.g, Ciclev10017465m.g, Ciclev10009522m.g, Ciclev10023499m.g, Ciclev10014760m.g, Ciclev10009004m.g, Ciclev10004336m.g, Ciclev10023737m.g, Ciclev10019402m.g, Ciclev10033413m.g, Ciclev10030276m.g, Ciclev10031437m.g, Ciclev10024364m.g, Ciclev10010531m.g, Ciclev10031573m.g,
Ciclev10007317m.g, Ciclev10008413m.g, Ciclev10011596m.g, Ciclev10026222m.g, Ciclev10001652m.g, Ciclev10019541m.g, Ciclev10022946m.g, Ciclev10022892m.g, Ciclev10013377m.g, Ciclev10032463m.g, Ciclev10004623m.g, Ciclev10017101m.g, Ciclev10025174m.g, Ciclev10033889m.g, Ciclev10009510m.g, Ciclev10018885m.g, Ciclev10016218m.g, Ciclev10018498m.g, Ciclev10021721m.g, Ciclev10000192m.g, Ciclev10009338m.g, Ciclev10003027m.g, Ciclev10009035m.g, Ciclev10017821m.g, Ciclev10002312m.g,
Ciclev10028424m.g, Ciclev10013868m.g, Ciclev10009462m.g, Ciclev10007207m.g, Ciclev10000812m.g, Ciclev10015469m.g, Ciclev10025018m.g, Ciclev10017717m.g, Ciclev10000806m.g, Ciclev10018006m.g, Ciclev10030058m.g, Ciclev10000313m.g, Ciclev10015369m.g, Ciclev10029782m.g, Ciclev10030001m.g, Ciclev10016995m.g, Ciclev10017985m.g, Ciclev10004009m.g, Ciclev10030200m.g, Ciclev10024465m.g, Ciclev10005003m.g, Ciclev10018930m.g, Ciclev10003019m.g, Ciclev10021601m.g, Ciclev10009025m.g,
Ciclev10023266m.g, Ciclev10029214m.g, Ciclev10021994m.g, Ciclev10000767m.g, Ciclev10032300m.g, Ciclev10011584m.g, Ciclev10028110m.g, Ciclev10002952m.g, Ciclev10023578m.g, Ciclev10013954m.g, Ciclev10009311m.g, Ciclev10023457m.g, Ciclev10010785m.g, Ciclev10007308m.g, Ciclev10024043m.g, Ciclev10019799m.g, Ciclev10031794m.g, Ciclev10010338m.g, Ciclev10008372m.g, Ciclev10022282m.g, Ciclev10012459m.g, Ciclev10000850m.g, Ciclev10007023m.g, Ciclev10005725m.g, Ciclev10000874m.g,
Ciclev10011055m.g, Ciclev10010606m.g, Ciclev10015050m.g, Ciclev10032018m.g, Ciclev10014269m.g, Ciclev10006030m.g, Ciclev10012063m.g, Ciclev10009361m.g, Ciclev10015433m.g, Ciclev10030659m.g, Ciclev10010832m.g, Ciclev10014215m.g, Ciclev10029501m.g, Ciclev10019676m.g, Ciclev10027673m.g, Ciclev10030132m.g, Ciclev10023852m.g, Ciclev10022283m.g, Ciclev10024192m.g, Ciclev10015355m.g, Ciclev10013587m.g, Ciclev10015758m.g, Ciclev10022670m.g, Ciclev10014350m.g, Ciclev10018018m.g,
Ciclev10024494m.g, Ciclev10012128m.g, Ciclev10005297m.g, Ciclev10028198m.g, Ciclev10022514m.g, Ciclev10000849m.g, Ciclev10024111m.g, Ciclev10019304m.g, Ciclev10029403m.g, Ciclev10033824m.g, Ciclev10023222m.g, Ciclev10013778m.g, Ciclev10013206m.g, Ciclev10026012m.g, Ciclev10032572m.g, Ciclev10031419m.g, Ciclev10014294m.g, Ciclev10019362m.g, Ciclev10002729m.g, Ciclev10006076m.g, Ciclev10028037m.g, Ciclev10010803m.g, Ciclev10028400m.g, Ciclev10027839m.g, Ciclev10014509m.g,
Ciclev10003575m.g, Ciclev10015103m.g, Ciclev10026028m.g, Ciclev10025071m.g, Ciclev10009101m.g, Ciclev10014962m.g, Ciclev10013323m.g, Ciclev10030540m.g, Ciclev10013751m.g, Ciclev10011174m.g, Ciclev10021170m.g, Ciclev10029946m.g, Ciclev10032567m.g, Ciclev10013559m.g, Ciclev10016645m.g, Ciclev10031547m.g, Ciclev10031415m.g, Ciclev10021586m.g, Ciclev10022290m.g, Ciclev10023226m.g, Ciclev10015478m.g, Ciclev10018412m.g, Ciclev10002268m.g, Ciclev10011175m.g, Ciclev10015246m.g,
Ciclev10014433m.g, Ciclev10017909m.g, Ciclev10029196m.g, Ciclev10013862m.g, Ciclev10022041m.g, Ciclev10004896m.g, Ciclev10008735m.g, Ciclev10022179m.g, Ciclev10010922m.g, Ciclev10017890m.g, Ciclev10033978m.g, Ciclev10007644m.g, Ciclev10004077m.g, Ciclev10029397m.g, Ciclev10020351m.g, Ciclev10029829m.g, Ciclev10021469m.g, Ciclev10026231m.g, Ciclev10022027m.g, Ciclev10032070m.g, Ciclev10006208m.g, Ciclev10018814m.g, Ciclev10012085m.g, Ciclev10025373m.g, Ciclev10029949m.g,
Ciclev10023747m.g, Ciclev10027042m.g, Ciclev10030002m.g, Ciclev10031572m.g, Ciclev10006869m.g, Ciclev10013040m.g, Ciclev10003254m.g, Ciclev10012464m.g, Ciclev10022171m.g, Ciclev10027664m.g, Ciclev10022307m.g, Ciclev10031918m.g, Ciclev10031612m.g, Ciclev10022382m.g, Ciclev10009119m.g, Ciclev10008577m.g, Ciclev10011177m.g, Ciclev10031760m.g, Ciclev10017874m.g, Ciclev10033687m.g, Ciclev10032000m.g, Ciclev10019371m.g, Ciclev10015087m.g, Ciclev10026159m.g, Ciclev10030297m.g,
Ciclev10016164m.g, Ciclev10018590m.g, Ciclev10025332m.g, Ciclev10027913m.g, Ciclev10007276m.g, Ciclev10028360m.g, Ciclev10032918m.g, Ciclev10006113m.g, Ciclev10004847m.g, Ciclev10001432m.g, Ciclev10012788m.g, Ciclev10014997m.g, Ciclev10006937m.g, Ciclev10011841m.g, Ciclev10014333m.g, Ciclev10010760m.g, Ciclev10010352m.g, Ciclev10024185m.g, Ciclev10033220m.g, Ciclev10030121m.g, Ciclev10022861m.g, Ciclev10028113m.g, Ciclev10014437m.g, Ciclev10028691m.g, Ciclev10023301m.g,
Ciclev10001194m.g, Ciclev10004493m.g, Ciclev10001155m.g, Ciclev10003263m.g, Ciclev10029894m.g, Ciclev10023364m.g, Ciclev10001966m.g, Ciclev10020644m.g, Ciclev10018546m.g, Ciclev10022245m.g, Ciclev10001467m.g, Ciclev10010804m.g, Ciclev10013575m.g, Ciclev10019406m.g, Ciclev10031934m.g, Ciclev10017312m.g, Ciclev10003364m.g, Ciclev10011307m.g, Ciclev10033260m.g, Ciclev10003837m.g, Ciclev10008707m.g, Ciclev10023488m.g, Ciclev10031929m.g, Ciclev10032749m.g, Ciclev10027595m.g,
Ciclev10004527m.g, Ciclev10015549m.g, Ciclev10010608m.g, Ciclev10024175m.g, Ciclev10021880m.g, Ciclev10006284m.g, Ciclev10017000m.g, Ciclev10013820m.g, Ciclev10027398m.g, Ciclev10033920m.g, Ciclev10027276m.g, Ciclev10001754m.g, Ciclev10000768m.g, Ciclev10020935m.g, Ciclev10020013m.g, Ciclev10024840m.g, Ciclev10007965m.g, Ciclev10030982m.g, Ciclev10017466m.g, Ciclev10003616m.g, Ciclev10013035m.g, Ciclev10018849m.g, Ciclev10003600m.g, Ciclev10010459m.g, Ciclev10023989m.g,
Ciclev10007731m.g, Ciclev10031536m.g, Ciclev10025125m.g, Ciclev10027263m.g, Ciclev10029494m.g, Ciclev10033597m.g, Ciclev10021940m.g, Ciclev10028004m.g, Ciclev10007273m.g, Ciclev10018197m.g, Ciclev10029803m.g, Ciclev10022928m.g, Ciclev10021217m.g, Ciclev10026934m.g, Ciclev10007249m.g, Ciclev10027110m.g, Ciclev10028796m.g, Ciclev10002933m.g, Ciclev10010873m.g, Ciclev10031846m.g, Ciclev10001493m.g, Ciclev10024294m.g, Ciclev10006441m.g, Ciclev10011662m.g, Ciclev10019376m.g,
Ciclev10003953m.g, Ciclev10032021m.g, Ciclev10011520m.g, Ciclev10005290m.g, Ciclev10029307m.g, Ciclev10032120m.g, Ciclev10012036m.g, Ciclev10023693m.g, Ciclev10019986m.g, Ciclev10033855m.g, Ciclev10003238m.g, Ciclev10020217m.g, Ciclev10016580m.g, Ciclev10005968m.g, Ciclev10013953m.g, Ciclev10032639m.g, Ciclev10000921m.g, Ciclev10020491m.g, Ciclev10021319m.g, Ciclev10030133m.g, Ciclev10003846m.g, Ciclev10007968m.g, Ciclev10008714m.g, Ciclev10002179m.g, Ciclev10007241m.g,
Ciclev10028617m.g, Ciclev10007126m.g, Ciclev10019486m.g, Ciclev10013835m.g, Ciclev10030707m.g, Ciclev10031206m.g, Ciclev10011000m.g, Ciclev10019438m.g, Ciclev10030990m.g, Ciclev10017931m.g, Ciclev10019532m.g, Ciclev10020835m.g, Ciclev10001847m.g, Ciclev10016428m.g, Ciclev10022536m.g, Ciclev10005435m.g, Ciclev10003951m.g, Ciclev10012116m.g, Ciclev10004361m.g, Ciclev10000698m.g, Ciclev10029365m.g, Ciclev10029784m.g, Ciclev10006218m.g, Ciclev10031290m.g, Ciclev10007055m.g,
Ciclev10004272m.g, Ciclev10014371m.g, Ciclev10002058m.g, Ciclev10000250m.g, Ciclev10028746m.g, Ciclev10000595m.g, Ciclev10031828m.g, Ciclev10000558m.g, Ciclev10016966m.g, Ciclev10013957m.g, Ciclev10018649m.g, Ciclev10032927m.g, Ciclev10022502m.g, Ciclev10018723m.g, Ciclev10023754m.g, Ciclev10020693m.g, Ciclev10015535m.g, Ciclev10021249m.g, Ciclev10014599m.g, Ciclev10028384m.g, Ciclev10009724m.g, Ciclev10007902m.g, Ciclev10002130m.g, Ciclev10006939m.g, Ciclev10015031m.g,
Ciclev10032534m.g, Ciclev10028341m.g, Ciclev10023040m.g, Ciclev10019805m.g, Ciclev10011316m.g, Ciclev10015681m.g, Ciclev10024670m.g, Ciclev10027912m.g, Ciclev10030527m.g, Ciclev10000747m.g, Ciclev10009172m.g, Ciclev10033225m.g, Ciclev10023758m.g, Ciclev10015288m.g, Ciclev10026005m.g, Ciclev10023610m.g, Ciclev10021273m.g, Ciclev10029695m.g, Ciclev10025258m.g, Ciclev10007892m.g, Ciclev10010307m.g, Ciclev10004849m.g, Ciclev10016120m.g, Ciclev10031301m.g, Ciclev10013646m.g,
Ciclev10020911m.g, Ciclev10027273m.g, Ciclev10019784m.g, Ciclev10029299m.g, Ciclev10015910m.g, Ciclev10018715m.g, Ciclev10023005m.g, Ciclev10028449m.g, Ciclev10014944m.g, Ciclev10017330m.g, Ciclev10019915m.g, Ciclev10028008m.g, Ciclev10019859m.g, Ciclev10014034m.g, Ciclev10026080m.g, Ciclev10026391m.g, Ciclev10018545m.g, Ciclev10031543m.g, Ciclev10027114m.g, Ciclev10019793m.g, Ciclev10026797m.g, Ciclev10007698m.g, Ciclev10011434m.g, Ciclev10017603m.g, Ciclev10019448m.g,
Ciclev10014755m.g, Ciclev10008091m.g, Ciclev10018114m.g, Ciclev10033645m.g, Ciclev10016085m.g, Ciclev10004276m.g, Ciclev10006359m.g, Ciclev10010546m.g, Ciclev10023133m.g, Ciclev10021379m.g, Ciclev10010462m.g, Ciclev10012463m.g, Ciclev10033948m.g, Ciclev10029681m.g, Ciclev10000611m.g, Ciclev10014771m.g, Ciclev10027584m.g, Ciclev10024593m.g, Ciclev10013188m.g, Ciclev10023314m.g, Ciclev10014314m.g, Ciclev10012893m.g, Ciclev10028404m.g, Ciclev10029687m.g, Ciclev10027846m.g,
Ciclev10021356m.g, Ciclev10014073m.g, Ciclev10003621m.g, Ciclev10010290m.g, Ciclev10002336m.g, Ciclev10026845m.g, Ciclev10032361m.g, Ciclev10010660m.g, Ciclev10020030m.g, Ciclev10003152m.g, Ciclev10012534m.g, Ciclev10024091m.g, Ciclev10024775m.g, Ciclev10007850m.g, Ciclev10010184m.g, Ciclev10014402m.g, Ciclev10015825m.g, Ciclev10028749m.g, Ciclev10030973m.g, Ciclev10023791m.g, Ciclev10028124m.g, Ciclev10005521m.g, Ciclev10026925m.g, Ciclev10019047m.g, Ciclev10013777m.g,
Ciclev10014781m.g, Ciclev10018807m.g, Ciclev10003363m.g, Ciclev10008348m.g, Ciclev10017809m.g, Ciclev10011659m.g, Ciclev10011612m.g, Ciclev10015309m.g, Ciclev10018107m.g, Ciclev10033712m.g, Ciclev10030755m.g, Ciclev10005892m.g, Ciclev10024767m.g, Ciclev10020669m.g, Ciclev10031099m.g, Ciclev10025465m.g, Ciclev10005105m.g, Ciclev10018327m.g, Ciclev10009432m.g, Ciclev10027478m.g, Ciclev10014163m.g, Ciclev10021141m.g, Ciclev10023618m.g, Ciclev10014533m.g, Ciclev10024708m.g,
Ciclev10014515m.g, Ciclev10023745m.g, Ciclev10018525m.g, Ciclev10020615m.g, Ciclev10003519m.g, Ciclev10023755m.g, Ciclev10007067m.g, Ciclev10030842m.g, Ciclev10017047m.g, Ciclev10014399m.g, Ciclev10021762m.g, Ciclev10019056m.g, Ciclev10030683m.g, Ciclev10025623m.g, Ciclev10005473m.g, Ciclev10016158m.g, Ciclev10011219m.g, Ciclev10011514m.g, Ciclev10002716m.g, Ciclev10014444m.g, Ciclev10031703m.g, Ciclev10018875m.g, Ciclev10024104m.g, Ciclev10018301m.g, Ciclev10015656m.g,
Ciclev10033079m.g, Ciclev10032630m.g, Ciclev10010230m.g, Ciclev10030625m.g, Ciclev10029326m.g, Ciclev10026902m.g, Ciclev10025279m.g, Ciclev10029818m.g, Ciclev10010637m.g, Ciclev10026493m.g, Ciclev10020270m.g, Ciclev10029394m.g, Ciclev10003069m.g, Ciclev10020042m.g, Ciclev10017106m.g, Ciclev10002954m.g, Ciclev10006597m.g, Ciclev10011322m.g, Ciclev10000176m.g, Ciclev10032851m.g, Ciclev10027196m.g, Ciclev10028887m.g, Ciclev10030821m.g, Ciclev10015268m.g, Ciclev10000508m.g,
Ciclev10030321m.g, Ciclev10025711m.g, Ciclev10011534m.g, Ciclev10005064m.g, Ciclev10026218m.g, Ciclev10025688m.g, Ciclev10004079m.g, Ciclev10017099m.g, Ciclev10013627m.g, Ciclev10000719m.g, Ciclev10018024m.g, Ciclev10021493m.g, Ciclev10023349m.g, Ciclev10005915m.g, Ciclev10017695m.g, Ciclev10002450m.g, Ciclev10010223m.g, Ciclev10004584m.g, Ciclev10029437m.g, Ciclev10019026m.g, Ciclev10030092m.g, Ciclev10013934m.g, Ciclev10002926m.g, Ciclev10009720m.g, Ciclev10026112m.g,
Ciclev10018467m.g, Ciclev10010941m.g, Ciclev10020798m.g, Ciclev10027708m.g, Ciclev10002914m.g, Ciclev10024905m.g, Ciclev10018180m.g, Ciclev10023709m.g, Ciclev10021562m.g, Ciclev10010444m.g, Ciclev10003271m.g, Ciclev10030562m.g, Ciclev10008497m.g, Ciclev10020353m.g, Ciclev10011045m.g, Ciclev10013405m.g, Ciclev10024664m.g, Ciclev10018681m.g, Ciclev10028328m.g, Ciclev10031834m.g, Ciclev10030754m.g, Ciclev10019326m.g, Ciclev10008762m.g, Ciclev10009328m.g, Ciclev10033157m.g,
Ciclev10029750m.g, Ciclev10009701m.g, Ciclev10004303m.g, Ciclev10027218m.g, Ciclev10008009m.g, Ciclev10032317m.g, Ciclev10012571m.g, Ciclev10027973m.g, Ciclev10023690m.g, Ciclev10017917m.g, Ciclev10008265m.g, Ciclev10006485m.g, Ciclev10027579m.g, Ciclev10018625m.g, Ciclev10020258m.g, Ciclev10030847m.g, Ciclev10006682m.g, Ciclev10033851m.g, Ciclev10028651m.g, Ciclev10016060m.g, Ciclev10024307m.g, Ciclev10009984m.g, Ciclev10017379m.g, Ciclev10030119m.g, Ciclev10005026m.g,
Ciclev10024533m.g, Ciclev10021889m.g, Ciclev10004062m.g, Ciclev10012804m.g, Ciclev10020081m.g, Ciclev10024951m.g, Ciclev10014183m.g, Ciclev10008343m.g, Ciclev10008501m.g, Ciclev10027840m.g, Ciclev10023843m.g, Ciclev10012583m.g, Ciclev10023806m.g, Ciclev10031689m.g, Ciclev10019581m.g, Ciclev10003705m.g, Ciclev10010813m.g, Ciclev10007739m.g, Ciclev10020624m.g, Ciclev10018479m.g, Ciclev10028562m.g, Ciclev10033296m.g, Ciclev10017894m.g, Ciclev10023879m.g, Ciclev10007079m.g,
Ciclev10009394m.g, Ciclev10008455m.g, Ciclev10030256m.g, Ciclev10019113m.g, Ciclev10027562m.g, Ciclev10030198m.g, Ciclev10031692m.g, Ciclev10031016m.g, Ciclev10029416m.g, Ciclev10012496m.g, Ciclev10017526m.g, Ciclev10010766m.g, Ciclev10001395m.g, Ciclev10019779m.g, Ciclev10029728m.g, Ciclev10000360m.g, Ciclev10019012m.g, Ciclev10010859m.g, Ciclev10007406m.g, Ciclev10029227m.g, Ciclev10032490m.g, Ciclev10005120m.g, Ciclev10004753m.g, Ciclev10015444m.g, Ciclev10024162m.g,
Ciclev10032914m.g, Ciclev10007345m.g, Ciclev10030170m.g, Ciclev10024047m.g, Ciclev10011638m.g, Ciclev10024433m.g, Ciclev10024207m.g, Ciclev10027608m.g, Ciclev10016768m.g, Ciclev10026274m.g, Ciclev10014149m.g, Ciclev10010054m.g, Ciclev10029080m.g, Ciclev10005225m.g, Ciclev10030364m.g, Ciclev10016038m.g, Ciclev10015774m.g, Ciclev10002694m.g, Ciclev10014203m.g, Ciclev10011475m.g, Ciclev10023659m.g, Ciclev10012147m.g, Ciclev10000680m.g, Ciclev10016595m.g, Ciclev10026376m.g,
Ciclev10030193m.g, Ciclev10017361m.g, Ciclev10012467m.g, Ciclev10028924m.g, Ciclev10014718m.g, Ciclev10016201m.g, Ciclev10024519m.g, Ciclev10012177m.g, Ciclev10019806m.g, Ciclev10016066m.g, Ciclev10023953m.g, Ciclev10029869m.g, Ciclev10009861m.g, Ciclev10023750m.g, Ciclev10004484m.g, Ciclev10016045m.g, Ciclev10022242m.g, Ciclev10000875m.g, Ciclev10017850m.g, Ciclev10011143m.g, Ciclev10010445m.g, Ciclev10007018m.g, Ciclev10028695m.g, Ciclev10030927m.g, Ciclev10020863m.g,
Ciclev10011079m.g, Ciclev10030097m.g, Ciclev10023037m.g, Ciclev10025838m.g, Ciclev10007279m.g, Ciclev10016676m.g, Ciclev10004902m.g, Ciclev10023140m.g, Ciclev10010828m.g, Ciclev10003246m.g, Ciclev10026850m.g, Ciclev10011655m.g, Ciclev10003230m.g, Ciclev10020814m.g, Ciclev10015589m.g, Ciclev10024977m.g, Ciclev10033847m.g, Ciclev10004168m.g, Ciclev10003257m.g, Ciclev10007333m.g, Ciclev10029621m.g, Ciclev10018135m.g, Ciclev10005245m.g, Ciclev10017575m.g, Ciclev10005954m.g,
Ciclev10017486m.g, Ciclev10022785m.g, Ciclev10030286m.g, Ciclev10007837m.g, Ciclev10011694m.g, Ciclev10017865m.g, Ciclev10001694m.g, Ciclev10026876m.g, Ciclev10025305m.g, Ciclev10003726m.g, Ciclev10031497m.g, Ciclev10010559m.g, Ciclev10003991m.g, Ciclev10014313m.g, Ciclev10016894m.g, Ciclev10022974m.g, Ciclev10025274m.g, Ciclev10032536m.g, Ciclev10032850m.g, Ciclev10014464m.g, Ciclev10033496m.g, Ciclev10020868m.g, Ciclev10001946m.g, Ciclev10008694m.g, Ciclev10010195m.g,
Ciclev10002984m.g, Ciclev10022710m.g, Ciclev10033812m.g, Ciclev10024579m.g, Ciclev10002254m.g, Ciclev10014155m.g, Ciclev10019791m.g, Ciclev10012938m.g, Ciclev10014404m.g, Ciclev10029499m.g, Ciclev10025866m.g, Ciclev10014510m.g, Ciclev10013967m.g, Ciclev10007562m.g, Ciclev10008993m.g, Ciclev10011991m.g, Ciclev10024121m.g, Ciclev10011964m.g, Ciclev10007261m.g, Ciclev10006730m.g, Ciclev10000848m.g, Ciclev10019471m.g, Ciclev10024101m.g, Ciclev10010274m.g, Ciclev10003170m.g,
Ciclev10029568m.g, Ciclev10009865m.g, Ciclev10001980m.g, Ciclev10029800m.g, Ciclev10000775m.g, Ciclev10011960m.g, Ciclev10025648m.g, Ciclev10028101m.g, Ciclev10019365m.g, Ciclev10032181m.g, Ciclev10027443m.g, Ciclev10024551m.g, Ciclev10025957m.g, Ciclev10033299m.g, Ciclev10000405m.g, Ciclev10024290m.g, Ciclev10019188m.g, Ciclev10025294m.g, Ciclev10011521m.g, Ciclev10000866m.g, Ciclev10015547m.g, Ciclev10013867m.g, Ciclev10010077m.g, Ciclev10026750m.g, Ciclev10009532m.g,
Ciclev10004648m.g, Ciclev10003710m.g, Ciclev10023003m.g, Ciclev10022827m.g, Ciclev10027888m.g, Ciclev10021119m.g, Ciclev10031679m.g, Ciclev10021186m.g, Ciclev10018228m.g, Ciclev10005508m.g, Ciclev10025337m.g, Ciclev10031330m.g, Ciclev10013605m.g, Ciclev10009422m.g, Ciclev10020398m.g, Ciclev10012654m.g, Ciclev10020545m.g, Ciclev10032059m.g, Ciclev10024841m.g, Ciclev10009245m.g, Ciclev10001159m.g, Ciclev10007268m.g, Ciclev10021787m.g, Ciclev10004711m.g, Ciclev10010787m.g,
Ciclev10003772m.g, Ciclev10013799m.g, Ciclev10000693m.g, Ciclev10001675m.g, Ciclev10001665m.g, Ciclev10019895m.g, Ciclev10005270m.g, Ciclev10007167m.g, Ciclev10006750m.g, Ciclev10014221m.g, Ciclev10015977m.g, Ciclev10007050m.g, Ciclev10019855m.g, Ciclev10029158m.g, Ciclev10030055m.g, Ciclev10022266m.g, Ciclev10027830m.g, Ciclev10024968m.g, Ciclev10027441m.g, Ciclev10029171m.g, Ciclev10027070m.g, Ciclev10003017m.g, Ciclev10023932m.g, Ciclev10005536m.g, Ciclev10021834m.g,
Ciclev10016477m.g, Ciclev10033073m.g, Ciclev10009005m.g, Ciclev10031064m.g, Ciclev10006451m.g, Ciclev10020818m.g, Ciclev10001292m.g, Ciclev10031274m.g, Ciclev10016177m.g, Ciclev10026452m.g, Ciclev10012007m.g, Ciclev10002794m.g, Ciclev10011507m.g, Ciclev10021575m.g, Ciclev10019771m.g, Ciclev10018959m.g, Ciclev10028766m.g, Ciclev10030941m.g, Ciclev10016745m.g, Ciclev10013346m.g, Ciclev10017439m.g, Ciclev10031197m.g, Ciclev10028241m.g, Ciclev10008848m.g, Ciclev10001708m.g,
Ciclev10017300m.g, Ciclev10002808m.g, Ciclev10026007m.g, Ciclev10000461m.g, Ciclev10018802m.g, Ciclev10008503m.g, Ciclev10013590m.g, Ciclev10021105m.g, Ciclev10026655m.g, Ciclev10027620m.g, Ciclev10024485m.g, Ciclev10026818m.g, Ciclev10017654m.g, Ciclev10026846m.g, Ciclev10007209m.g, Ciclev10010178m.g, Ciclev10031375m.g, Ciclev10004097m.g, Ciclev10017076m.g, Ciclev10002739m.g, Ciclev10030925m.g, Ciclev10026145m.g, Ciclev10020477m.g, Ciclev10015216m.g, Ciclev10021647m.g,
Ciclev10015040m.g, Ciclev10022818m.g, Ciclev10006192m.g, Ciclev10013884m.g, Ciclev10025659m.g, Ciclev10028728m.g, Ciclev10010893m.g, Ciclev10022672m.g, Ciclev10029594m.g, Ciclev10013183m.g, Ciclev10003141m.g, Ciclev10023327m.g, Ciclev10027442m.g, Ciclev10002566m.g, Ciclev10020259m.g, Ciclev10023107m.g, Ciclev10018193m.g, Ciclev10033777m.g, Ciclev10016765m.g, Ciclev10009975m.g, Ciclev10017843m.g, Ciclev10025938m.g, Ciclev10014483m.g, Ciclev10017992m.g, Ciclev10029263m.g,
Ciclev10032164m.g, Ciclev10020165m.g, Ciclev10012479m.g, Ciclev10012857m.g, Ciclev10008229m.g, Ciclev10007035m.g, Ciclev10002504m.g, Ciclev10018472m.g, Ciclev10023742m.g, Ciclev10029402m.g, Ciclev10027369m.g, Ciclev10006720m.g, Ciclev10001862m.g, Ciclev10020645m.g, Ciclev10028065m.g, Ciclev10019222m.g, Ciclev10031905m.g, Ciclev10024274m.g, Ciclev10032237m.g, Ciclev10031571m.g, Ciclev10031709m.g, Ciclev10030887m.g, Ciclev10021254m.g, Ciclev10016422m.g, Ciclev10031739m.g,
Ciclev10001195m.g, Ciclev10020637m.g, Ciclev10024922m.g, Ciclev10021443m.g, Ciclev10018452m.g, Ciclev10033695m.g, Ciclev10004799m.g, Ciclev10011230m.g, Ciclev10022731m.g, Ciclev10011241m.g, Ciclev10009036m.g, Ciclev10018352m.g, Ciclev10002068m.g, Ciclev10033293m.g, Ciclev10025280m.g, Ciclev10028475m.g, Ciclev10005857m.g, Ciclev10013278m.g, Ciclev10033823m.g, Ciclev10003593m.g, Ciclev10031652m.g, Ciclev10028154m.g, Ciclev10012450m.g, Ciclev10028253m.g, Ciclev10015037m.g,
Ciclev10020083m.g, Ciclev10006469m.g, Ciclev10004139m.g, Ciclev10020600m.g, Ciclev10028758m.g, Ciclev10003792m.g, Ciclev10025391m.g, Ciclev10029471m.g, Ciclev10019734m.g, Ciclev10030402m.g, Ciclev10020039m.g, Ciclev10023136m.g, Ciclev10033431m.g, Ciclev10014326m.g, Ciclev10022082m.g, Ciclev10008014m.g, Ciclev10001305m.g, Ciclev10033654m.g, Ciclev10025250m.g, Ciclev10007863m.g, Ciclev10029411m.g
